# Cell cycle organisation > mitosis and meiosis > chromosome segregation > centromere assembly and maintenance > chromosome passenger complex (CPC) > kinase component beta-AURORA

Organism: Gossypium hirsutum
Source: MapMan bin assignment (PLAZA 5.0)

Genes assigned to this bin (2):
- Gohir.A08G128200
- Gohir.D08G149500

Identifier: 13.3.2.2.1.1
Parent bin: Cell cycle organisation > mitosis and meiosis > chromosome segregation > centromere assembly and maintenance > chromosome passenger complex (CPC)
